Organism: Micromonas commoda
Source: MapMan bin assignment (PLAZA 5.0)

Genes assigned to this bin (1):
- MCO03G151

MapMan bin: Protein biosynthesis > ribosome biogenesis > large ribosomal subunit (LSU) > LSU processome > pre-60S ribosomal subunit nuclear assembly > assembly factor (RID3)
Identifier: 17.1.2.2.1.13
Parent bin: Protein biosynthesis > ribosome biogenesis > large ribosomal subunit (LSU) > LSU processome > pre-60S ribosomal subunit nuclear assembly
